A KEGG organism pathway
Organism: Mycolicibacterium goodii (Prokaryotes > Bacteria > Actinomycetota > Mycolicibacterium)
The steps and any description are KEGG's general ones. This genome's genes are matched to them by orthology.

## Reactions
  Obtusifoliol => 4alpha-Methyl-5alpha-ergosta-8,14,24(28)-trien-3beta-ol. Obtusifoliol + 3 [Reduced NADPH---hemoprotein reductase] + 3 Oxygen <=> 4alpha-Methyl-5alpha-ergosta-8,14,24(28)-trien-3beta-ol + Formate + 3 [Oxidized NADPH---hemoprotein reductase] + 4 H2O (R05731, EC 1.14.14.154). Catalysed by sterol 14alpha-demethylase: AFA91_11405.
  Lanosterol => 4,4-Dimethyl-5alpha-cholesta-8,14,24-trien-3beta-ol. Lanosterol + 3 [Reduced NADPH---hemoprotein reductase] + 3 Oxygen <=> 4,4-Dimethyl-5alpha-cholesta-8,14,24-trien-3beta-ol + Formate + 3 [Oxidized NADPH---hemoprotein reductase] + 4 H2O (R05640, EC 1.14.14.154). Catalysed by sterol 14alpha-demethylase: AFA91_11405.
  Lanosterol => 4,4-Dimethyl-5alpha-cholesta-8,14,24-trien-3beta-ol. Lanosterol + 6 Reduced ferredoxin + 6 H+ + 3 Oxygen <=> 4,4-Dimethyl-5alpha-cholesta-8,14,24-trien-3beta-ol + Formate + 6 Oxidized ferredoxin + 4 H2O (R12323, EC 1.14.15.36). Catalysed by sterol 14alpha-demethylase: AFA91_11405.

This pathway is Steroid biosynthesis - Mycolicibacterium goodii.
KEGG pathway mgo00100
Class: Metabolism > Lipid metabolism
